DTMP biosynthesis via salvage pathway in Roseovarius bejariae

Class: Pyrimidine metabolism. Proteins placed by automatic annotation (unreviewed entries).

Sub-pathway: dTMP from thymine
Step 1 of 2: thymidine phosphorylase (EC 2.4.2.4); pyrimidine-nucleoside phosphorylase (EC 2.4.2.2). Genes: deoA (FDP25_12560, A0A844CYU0)
  thymidine + phosphate = 2-deoxy-alpha-D-ribose 1-phosphate + thymine [RHEA:16037]
